Glycolysis in Chryseobacterium mucoviscidosis

Class: Carbohydrate degradation. Proteins placed by automatic annotation (unreviewed entries).

Sub-pathway: D-glyceraldehyde 3-phosphate and glycerone phosphate from D-glucose
Step 2 of 4: glucose-6-phosphate isomerase (EC 5.3.1.9). Genes: pgi (B0E34_07180, A0A202C3T5)
  alpha-D-glucose 6-phosphate = beta-D-fructose 6-phosphate [RHEA:11816]
Step 3 of 4: 6-phosphofructokinase (EC 2.7.1.11). Genes: pfkA (B0E34_19650, A0A202BQU9)
  beta-D-fructose 6-phosphate + ATP = beta-D-fructose 1,6-bisphosphate + ADP + H(+) [RHEA:16109]
Step 4 of 4: fructose-bisphosphate aldolase (EC 4.1.2.13). Genes: B0E34_18740 (A0A202BU00)
  beta-D-fructose 1,6-bisphosphate = D-glyceraldehyde 3-phosphate + dihydroxyacetone phosphate [RHEA:14729]

Sub-pathway: D-glyceraldehyde 3-phosphate from glycerone phosphate
Step 1 of 1: triose-phosphate isomerase (EC 5.3.1.1). Genes: tpiA (B0E34_16860, A0A202BX15)
  D-glyceraldehyde 3-phosphate = dihydroxyacetone phosphate [RHEA:18585]

Sub-pathway: pyruvate from D-glyceraldehyde 3-phosphate
Step 2 of 5: phosphoglycerate kinase (EC 2.7.2.3). Genes: pgk (B0E34_03145, A0A202CAX4)
  (2R)-3-phosphoglycerate + ATP = (2R)-3-phospho-glyceroyl phosphate + ADP [RHEA:14801]
Step 3 of 5: phosphoglycerate mutase (2,3-diphosphoglycerate-dependent) (EC 5.4.2.11); phosphoglycerate mutase (2,3-diphosphoglycerate-independent) (EC 5.4.2.12). Genes: gpmI (B0E34_12590, A0A202BY18)
  (2R)-2-phosphoglycerate = (2R)-3-phosphoglycerate [RHEA:15901]
Step 4 of 5: phosphopyruvate hydratase (EC 4.2.1.11). Genes: eno (B0E34_06350, A0A202C6L5)
  (2R)-2-phosphoglycerate = phosphoenolpyruvate + H2O [RHEA:10164]
Step 5 of 5: pyruvate kinase (EC 2.7.1.40). Genes: B0E34_11660 (A0A202BZR3)
  pyruvate + ATP = phosphoenolpyruvate + ADP + H(+) [RHEA:18157]
